Organism: Altericroceibacterium indicum. Proteins placed by automatic annotation (unreviewed entries).

Member: 4-hydroxybenzoate polyprenyltransferase (EC 2.5.1.39). Genes: ubiA (GRI39_00430, A0A845A7H4)
  all-trans-octaprenyl diphosphate + 4-hydroxybenzoate = 4-hydroxy-3-(all-trans-octaprenyl)benzoate + diphosphate [RHEA:27782]
Member: 2-methoxy-6-polyprenyl-1,4-benzoquinol methylase (EC 2.1.1.201); demethylmenaquinone methyltransferase (EC 2.1.1.163). Genes: ubiE (GRI39_11375, A0A845ADL1)
  a 2-methoxy-6-(all-trans-polyprenyl)benzene-1,4-diol + S-adenosyl-L-methionine = a 5-methoxy-2-methyl-3-(all-trans-polyprenyl)benzene-1,4-diol + S-adenosyl-L-homocysteine + H(+) [RHEA:28286]
  a 2-demethylmenaquinol + S-adenosyl-L-methionine = a menaquinol + S-adenosyl-L-homocysteine + H(+) [RHEA:42640]
Member: 3-demethylubiquinol 3-O-methyltransferase (EC 2.1.1.64); 2-polyprenyl-6-hydroxyphenol methylase (EC 2.1.1.222). Genes: ubiG (GRI39_13210, A0A845ADD1)
  a 3-demethylubiquinol + S-adenosyl-L-methionine = a ubiquinol + S-adenosyl-L-homocysteine + H(+) [RHEA:44380]
  a 3-(all-trans-polyprenyl)benzene-1,2-diol + S-adenosyl-L-methionine = a 2-methoxy-6-(all-trans-polyprenyl)phenol + S-adenosyl-L-homocysteine + H(+) [RHEA:31411]
Member: 3-demethoxyubiquinol 3-hydroxylase (EC 1.14.99.60). Genes: coq7 (GRI39_10765, A0A845ABZ9)
  a 5-methoxy-2-methyl-3-(all-trans-polyprenyl)benzene-1,4-diol + AH2 + O2 = a 3-demethylubiquinol + A + H2O [RHEA:50908]
Other members. Genes: GRI39_08150 (A0A845A6L3), ubiM (GRI39_09055, A0A845A731), ubiB (GRI39_11380, A0A845AAV4)

Pathway: ubiquinone biosynthesis (cofactor biosynthesis) in Altericroceibacterium indicum.
